Receptor: PSKR2
Organism: Arabidopsis thaliana
Protein name: Phytosulfokine receptor 2

Ligands in cell-cell communication lists:
1. NPC2 (Non-specific phospholipase C2): listed by PlantPhoneDB; from STRING
2. PSK2 (Phytosulfokines 2): listed by PlantPhoneDB; from STRING
3. PSK3 (Putative phytosulfokines 6): listed by PlantPhoneDB; from STRING
4. PSK5 (Phytosulfokines 5): listed by PlantPhoneDB; from STRING
5. PSY1 (Protein PSY1): listed by PlantPhoneDB; from STRING